S-adenosyl-L-methionine biosynthesis in Rodentibacter myodis

Class: Amino-acid biosynthesis. Proteins placed by automatic annotation (unreviewed entries).

Sub-pathway: S-adenosyl-L-methionine from L-methionine
Step 1 of 1: methionine adenosyltransferase (EC 2.5.1.6). Genes: metK (BKL49_06255, A0A1V3JQ11)
  L-methionine + ATP + H2O = S-adenosyl-L-methionine + phosphate + diphosphate [RHEA:21080]
